A KEGG organism pathway
Organism: Flavobacterium sangjuense (Prokaryotes > Bacteria > Bacteroidota > Flavobacterium)
Derived from the reference map by orthology, which does not show that the pathway is active here.

## Reaction sequence 1
Step 1: Phosphoenolpyruvate + CO2 => Oxaloacetate. Orthophosphate + Oxaloacetate <=> H2O + Phosphoenolpyruvate + CO2 (R00345, EC 4.1.1.31). Catalysed by phosphoenolpyruvate carboxylase: ppc (GS03_02269).
Step 2: Oxaloacetate => (S)-Malate. (S)-Malate + NAD+ <=> Oxaloacetate + NADH + H+ (R00342, EC 1.1.1.37). Catalysed by malate dehydrogenase: mdh (GS03_01334).

## Reaction sequence 2 (genes listed for only part of it)
Step 1: CO2 + D-Ribulose 1,5-bisphosphate => 3-Phospho-D-glycerate. Reaction R00024. No gene is listed for this step.
Step 2: 3-Phospho-D-glycerate => 3-Phospho-D-glyceroyl phosphate. ATP + 3-Phospho-D-glycerate <=> ADP + 3-Phospho-D-glyceroyl phosphate (R01512, EC 2.7.2.3). Catalysed by phosphoglycerate kinase: pgk (GS03_00571).
Step 3: 3-Phospho-D-glyceroyl phosphate => D-Glyceraldehyde 3-phosphate. D-Glyceraldehyde 3-phosphate + Orthophosphate + NAD+ <=> 3-Phospho-D-glyceroyl phosphate + NADH + H+ (R01061, EC 1.2.1.12). Catalysed by glyceraldehyde 3-phosphate dehydrogenase (phosphorylating): gap2 (GS03_00043), gapA (GS03_01752), gap (GS03_02492).
Step 4: D-Glyceraldehyde 3-phosphate <=> Glycerone phosphate (R01015, EC 5.3.1.1). Catalysed by triosephosphate isomerase (TIM): tpiA (GS03_01289).
Step 5: D-Glyceraldehyde 3-phosphate + Glycerone phosphate => D-Fructose 1,6-bisphosphate. D-Fructose 1,6-bisphosphate <=> Glycerone phosphate + D-Glyceraldehyde 3-phosphate (R01068, EC 4.1.2.13). Catalysed by fructose-bisphosphate aldolase, class II: fbaA (GS03_00998).
Step 6: D-Fructose 1,6-bisphosphate => D-Fructose 6-phosphate. D-Fructose 1,6-bisphosphate + H2O <=> D-Fructose 6-phosphate + Orthophosphate (R00762, EC 3.1.3.11). Catalysed by fructose-1,6-bisphosphatase I: fbp (GS03_00402).
Step 7: D-Fructose 6-phosphate + D-Glyceraldehyde 3-phosphate <=> D-Erythrose 4-phosphate + D-Xylulose 5-phosphate (R01067, EC 2.2.1.1). Catalysed by transketolase: tktB (GS03_02513), dxs_5 (GS03_02515).
Step 8: D-Erythrose 4-phosphate + Glycerone phosphate => Sedoheptulose 1,7-bisphosphate. Sedoheptulose 1,7-bisphosphate <=> Glycerone phosphate + D-Erythrose 4-phosphate (R01829, EC 4.1.2.13). Catalysed by fructose-bisphosphate aldolase, class II: fbaA.
Step 9: From the product of step 7: D-Erythrose 4-phosphate + D-Fructose 6-phosphate => Sedoheptulose 7-phosphate + D-Glyceraldehyde 3-phosphate. Sedoheptulose 7-phosphate + D-Glyceraldehyde 3-phosphate <=> D-Erythrose 4-phosphate + D-Fructose 6-phosphate (R08575, EC 2.2.1.2). Catalysed by transaldolase: tal (GS03_02094).
Step 10: From the product of step 8: Sedoheptulose 1,7-bisphosphate => Sedoheptulose 7-phosphate. Reaction R01845. No gene is listed for this step.
Step 11: Sedoheptulose 7-phosphate + D-Glyceraldehyde 3-phosphate <=> D-Ribose 5-phosphate + D-Xylulose 5-phosphate (R01641, EC 2.2.1.1). Catalysed by transketolase: tktB, dxs_5.
Step 12: D-Ribose 5-phosphate <=> D-Ribulose 5-phosphate (R01056, EC 5.3.1.6). Catalysed by ribose 5-phosphate isomerase B: rpiB (GS03_00593).
Step 13: From the product of step 11: D-Xylulose 5-phosphate => D-Ribulose 5-phosphate. D-Ribulose 5-phosphate <=> D-Xylulose 5-phosphate (R01529, EC 5.1.3.1). Catalysed by ribulose-phosphate 3-epimerase: rpe (GS03_00194).
Step 14: D-Ribulose 5-phosphate => D-Ribulose 1,5-bisphosphate. Reaction R01523. No gene is listed for this step.

## Further reactions
- Oxaloacetate => Phosphoenolpyruvate. ATP + Oxaloacetate <=> ADP + Phosphoenolpyruvate + CO2 (R00341, EC 4.1.1.49). Catalysed by phosphoenolpyruvate carboxykinase (ATP): pckA (GS03_00883).
- (S)-Malate <=> Pyruvate + CO2. (S)-Malate + NADP+ <=> Pyruvate + CO2 + NADPH + H+ (R00216, EC 1.1.1.40). Catalysed by malate dehydrogenase (oxaloacetate-decarboxylating)(NADP+): maeB (GS03_00305).

Name of this pathway: Carbon fixation in photosynthetic organisms - Flavobacterium sangjuense
KEGG pathway fsn00710
Class: Metabolism > Energy metabolism

## Modules complete in this genome
- CAM (Crassulacean acid metabolism), dark (M00168)
